Organism: Croceicoccus marinus. Proteins placed by automatic annotation (unreviewed entries).

Sub-pathway: adenosylcobalamin from cob(II)yrinate a,c-diamide
Step 2 of 7: corrinoid adenosyltransferase (EC 2.5.1.17). Genes: A9D14_12580 (A0A1Z1FDL6), A9D14_15305 (A0A1Z1FG76)
  2 cob(II)alamin + reduced [electron-transfer flavoprotein] + 2 ATP = 2 adenosylcob(III)alamin + 2 triphosphate + oxidized [electron-transfer flavoprotein] + 3 H(+) [RHEA:28671]
  2 cob(II)yrinate a,c diamide + reduced [electron-transfer flavoprotein] + 2 ATP = 2 adenosylcob(III)yrinate a,c-diamide + 2 triphosphate + oxidized [electron-transfer flavoprotein] + 3 H(+) [RHEA:11528]
Step 5 of 7: adenosylcobinamide-phosphate guanylyltransferase (EC 2.7.7.62); adenosylcobinamide kinase (EC 2.7.1.156). Genes: A9D14_15255 (A0A1Z1FH56)
  adenosylcob(III)inamide phosphate + GTP + H(+) = adenosylcob(III)inamide-GDP + diphosphate [RHEA:22712]
  adenosylcob(III)inamide + ATP = adenosylcob(III)inamide phosphate + ADP + H(+) [RHEA:15769]
  adenosylcob(III)inamide + GTP = adenosylcob(III)inamide phosphate + GDP + H(+) [RHEA:15765]
Step 7 of 7: adenosylcobinamide-GDP ribazoletransferase (EC 2.7.8.26). Genes: cobS (A9D14_15275, A0A1Z1FG85)
  alpha-ribazole 5'-phosphate + adenosylcob(III)inamide-GDP = adenosylcob(III)alamin 5'-phosphate + GMP + H(+) [RHEA:23560]
  alpha-ribazole + adenosylcob(III)inamide-GDP = adenosylcob(III)alamin + GMP + H(+) [RHEA:16049]

Not placed at a step:
Other members. Genes: cobD (A9D14_15265, A0A1Z1FFY9), cobQ (A9D14_15260, A0A1Z1FGA6)

Pathway: adenosylcobalamin biosynthesis (cofactor biosynthesis) in Croceicoccus marinus.
